L-histidine biosynthesis in Sporomusa termitida

Class: Amino-acid biosynthesis. Proteins placed by automatic annotation (unreviewed entries).

Sub-pathway: L-histidine from 5-phospho-alpha-D-ribose 1-diphosphate
Step 1 of 9: ATP phosphoribosyltransferase (EC 2.4.2.17). Genes: hisG (SPTER_28830, A0A517DVY7)
  1-(5-phospho-beta-D-ribosyl)-ATP + diphosphate = 5-phospho-alpha-D-ribose 1-diphosphate + ATP [RHEA:18473]
Step 3 of 9: phosphoribosyl-AMP cyclohydrolase (EC 3.5.4.19); phosphoribosyl-ATP diphosphatase (EC 3.6.1.31). Genes: hisI (SPTER_28760, A0A517DVV6)
  1-(5-phospho-beta-D-ribosyl)-5'-AMP + H2O = 1-(5-phospho-beta-D-ribosyl)-5-[(5-phospho-beta-D-ribosylamino)methylideneamino]imidazole-4-carboxamide [RHEA:20049]
  1-(5-phospho-beta-D-ribosyl)-ATP + H2O = 1-(5-phospho-beta-D-ribosyl)-5'-AMP + diphosphate + H(+) [RHEA:22828]
Step 4 of 9: 1-(5-phosphoribosyl)-5-[(5-phosphoribosylamino)methylideneamino]imidazole-4-carboxamide isomerase (EC 5.3.1.16). Genes: hisA (SPTER_28780, A0A517DVW0)
  1-(5-phospho-beta-D-ribosyl)-5-[(5-phospho-beta-D-ribosylamino)methylideneamino]imidazole-4-carboxamide = 5-[(5-phospho-1-deoxy-D-ribulos-1-ylimino)methylamino]-1-(5-phospho-beta-D-ribosyl)imidazole-4-carboxamide [RHEA:15469]
Step 5 of 9: imidazole glycerol-phosphate synthase (EC 4.3.2.10). Genes: hisF (SPTER_28770, A0A517DVW9)
  5-[(5-phospho-1-deoxy-D-ribulos-1-ylimino)methylamino]-1-(5-phospho-beta-D-ribosyl)imidazole-4-carboxamide + L-glutamine = D-erythro-1-(imidazol-4-yl)glycerol 3-phosphate + 5-amino-1-(5-phospho-beta-D-ribosyl)imidazole-4-carboxamide + L-glutamate + H(+) [RHEA:24793]
Step 5 of 9: imidazole glycerol-phosphate synthase (EC 4.3.2.10); glutaminase (EC 3.5.1.2). Genes: hisH (SPTER_28790, A0A517DVZ6)
  5-[(5-phospho-1-deoxy-D-ribulos-1-ylimino)methylamino]-1-(5-phospho-beta-D-ribosyl)imidazole-4-carboxamide + L-glutamine = D-erythro-1-(imidazol-4-yl)glycerol 3-phosphate + 5-amino-1-(5-phospho-beta-D-ribosyl)imidazole-4-carboxamide + L-glutamate + H(+) [RHEA:24793]
  L-glutamine + H2O = L-glutamate + NH4(+) [RHEA:15889]
Step 6 of 9: imidazoleglycerol-phosphate dehydratase (EC 4.2.1.19). Genes: hisB (SPTER_28800, A0A517DVV4)
  D-erythro-1-(imidazol-4-yl)glycerol 3-phosphate = 3-(imidazol-4-yl)-2-oxopropyl phosphate + H2O [RHEA:11040]
Step 7 of 9: histidinol-phosphate transaminase (EC 2.6.1.9). Genes: hisC_2 (SPTER_28810, A0A517DVV9)
  L-histidinol phosphate + 2-oxoglutarate = 3-(imidazol-4-yl)-2-oxopropyl phosphate + L-glutamate [RHEA:23744]
Step 8 of 9: histidinol-phosphatase (EC 3.1.3.15). Genes: hisK (SPTER_35710, A0A517DXR5)
  L-histidinol phosphate + H2O = L-histidinol + phosphate [RHEA:14465]
Step 9 of 9: histidinol dehydrogenase (EC 1.1.1.23). Genes: hisD (SPTER_28820, A0A517DW55)
  L-histidinol + 2 NAD(+) + H2O = L-histidine + 2 NADH + 3 H(+) [RHEA:20641]

Not placed at a step:
Other members. Genes: hisZ (SPTER_28860, A0A517DVX1)
